Organism: Bilophila wadsworthia 3_1_6. Proteins placed by automatic annotation (unreviewed entries).

Sub-pathway: biotin from 7,8-diaminononanoate
Step 1 of 2: dethiobiotin synthase (EC 6.3.3.3); adenosylmethionine--8-amino-7-oxononanoate transaminase (EC 2.6.1.62). Genes: bioD (HMPREF0179_00055, E5Y1J6)
  (7R,8S)-7,8-diammoniononanoate + CO2 + ATP = (4R,5S)-dethiobiotin + ADP + phosphate + 3 H(+) [RHEA:15805]
  (8S)-8-amino-7-oxononanoate + S-adenosyl-L-methionine = S-adenosyl-4-methylsulfanyl-2-oxobutanoate + (7R,8S)-7,8-diammoniononanoate [RHEA:16861]
Step 2 of 2: biotin synthase (EC 2.8.1.6). Genes: bioB (HMPREF0179_00054, E5Y1J5)
  (4R,5S)-dethiobiotin + (sulfur carrier)-SH + 2 reduced [2Fe-2S]-[ferredoxin] + 2 S-adenosyl-L-methionine = (sulfur carrier)-H + biotin + 2 5'-deoxyadenosine + 2 L-methionine + 2 oxidized [2Fe-2S]-[ferredoxin] [RHEA:22060]

Pathway: biotin biosynthesis (cofactor biosynthesis) in Bilophila wadsworthia 3_1_6.
